Organism: Elizabethkingia anophelis NUHP1, genome GCF_000495935.2 (Bacteroidota); 6 of 8 orthologous groups of one pathway present.

- UbiE, Ubiquinone/menaquinone biosynthesis C-methylase UbiE/MenG (COG2226): BD94_RS02805 (WP_024564621.1, 226 aa), BD94_RS06850 (WP_009085153.1, 241 aa), BD94_RS11760 (WP_024564098.1, 255 aa), BD94_RS14470 (WP_024565754.1, 216 aa), BD94_RS20075 (WP_024563857.1, 271 aa)
- BioF, 7-keto-8-aminopelargonate synthetase (COG0156; EC 2.3.1.47): BD94_RS04870 (WP_024565309.1, 368 aa), BD94_RS11960 (WP_009088092.1, 397 aa), BD94_RS12885 (WP_021347809.1, 423 aa), BD94_RS15600 (WP_024566274.1, 436 aa)
- BioA, Adenosylmethionine-8-amino-7-oxononanoate aminotransferase (COG0161; EC 2.6.1.62): BD94_RS04885 (WP_024565306.1, 422 aa)
- BioD, Dethiobiotin synthetase (COG0132; EC 6.3.3.3): BD94_RS04875 (WP_024565308.1, 206 aa)
- BioB, Biotin synthase (COG0502; EC 2.8.1.6): BD94_RS04880 (WP_024565307.1, 331 aa)
- BirA2, Biotin-protein ligase (COG0340; EC 6.3.4.15): BD94_RS00870 (WP_009086567.1, 239 aa)
Not found in this genome: CypX (COG2124), BioW (COG1424)

Pathway or system: Biotin biosynthesis.
